Organism: Arabidopsis lyrata

Inferred computationally, by protein orthology, from the curated rice pathway; names of forms and residue numbers follow that pathway's proteins.

Steps, following the curated links (steps without a link are placed after those that make their inputs):

Reaction 1: a phosphatidylcholine+H2O->a 1-acyl-2-lyso-glycerophosphocholine+linolenate
Inputs: PC + H2O
Outputs: 1-acylglycerophosphocholine + ALA
Takes place in: cytosol
Enzyme or catalyst: LOC9319809, A2-type glycerophospholipase activity (EC 3.1.1.4)
Where:
  PC = 1,2-diacyl-sn-glycero-3-phosphocholine
  ALA = alpha-linolenic acid
Leads to: step 2

Reaction 2: O2+linolenate->13-HPOT
Inputs: ALA + O2
Outputs: 13-HPOT
Takes place in: cytosol
Enzyme or catalyst: Linoleate 13S-lipoxygenase., linoleate 13S-lipoxygenase activity (EC 1.13.11.12)
Where:
  13-HPOT = (9Z,11E,13S,15Z)-13-hydroperoxyoctadeca-9,11,15-trienoic acid
  Linoleate 13S-lipoxygenase. = any of Homologues of lipoxygenase protein (LOC_OS03G08220.1), LOC9313456
  Homologues of lipoxygenase protein (LOC_OS03G08220.1) = any of LOC9323501, LOC9329013

Reaction 3: 12-oxophytodienoate reductase
Inputs: NADPH + 12-oxo-cis-10,15-phytodienoate + H+
Outputs: NADP+ + 3-oxo-2-(cis-2'-pentenyl)-cyclopentane-1-octanoate
Takes place in: cytosol
Enzyme or catalyst: LOC9321879, 12-oxophytodienoate reductase activity (EC 1.3.1.42)
Where:
  12-oxo-cis-10,15-phytodienoate = (15Z)-12-oxophyto-10,15-dienoic acid
  3-oxo-2-(cis-2'-pentenyl)-cyclopentane-1-octanoate = 8-[(1R,2R)-3-oxo-2-{(Z)-pent-2-en-1-yl}cyclopentyl]octanoic acid

Genes (5): LOC9313456, LOC9319809, LOC9321879, LOC9323501, LOC9329013

Name of the pathway: Jasmonic acid biosynthesis
Plant Reactome R-ALY-1119332; GO: jasmonic acid biosynthetic process (GO:0009695)

Parent pathway: Hormone signaling, transport, and metabolism